Organism: Arabidopsis thaliana. Proteins placed by automatic annotation (unreviewed entries).

Other members. Genes: At1g80460 (C0Z2P8), NHO1 (At1g80460, F4HS76)

Pathway: glycerol degradation via glycerol kinase pathway (polyol metabolism) in Arabidopsis thaliana.
